Organism: Mus musculus (translated from human by orthology)
Evidence: text mining, prediction, high-throughput screens or automatic expansion of pathway diagrams; not curated as such by hand

Text-mined or predicted regulation:
- Pitx2 (Pituitary homeobox 2) induces transcription of [this gene product] [ExTRI; PMID 11968023, 21500190, 23587726]
- Runx2 (Runt-related transcription factor 2) induces transcription of [this gene product] [GEREDB; PMID 12746312, 18625716]
- Hsf1 (Heat shock factor protein 1) induces transcription of [this gene product] [ExTRI; PMID 23587726]
- Znf316 (Zinc finger protein 316) induces transcription of [this gene product] [ExTRI; PMID 10575541]
- Transcription factors without a cited paper, each regulates transcription of [this gene product]: Cebpa, Ctcf, Ets1, Foxa1, Gata2, Gata3, Sox2, Spi1, Stat1, Tal1, Tfap2c [PAZAR, DoRothEA confidence D]; Fos [ARACNe-GTEx, PAZAR, DoRothEA confidence D]
- Phosphorylation at Ser46 by Prkca [KEA; PMID 17570479]

Target: Rgs2
Identifier: O08849
Protein name: Regulator of G protein signaling 2